Butanoate metabolism - Enterococcus faecium Aus0085
KEGG pathway efau00650
Organism: Enterococcus faecium Aus0085 (Prokaryotes > Bacteria > Bacilli > Enterococcus)
Genes are placed on KEGG's reference pathway by orthology. The organism may not use every step.
Class: Metabolism > Carbohydrate metabolism

Reactions:
Acetoacetyl-CoA + Acetyl-CoA => (S)-3-Hydroxy-3-methylglutaryl-CoA. (S)-3-Hydroxy-3-methylglutaryl-CoA + CoA <=> Acetyl-CoA + H2O + Acetoacetyl-CoA (R01978, EC 2.3.3.10). Catalysed by hydroxymethylglutaryl-CoA synthase: EFAU085_01097.
Pyruvate => Acetyl-CoA. Acetyl-CoA + Formate <=> CoA + Pyruvate (R00212, EC 2.3.1.54). Catalysed by formate C-acetyltransferase: EFAU085_01173.
Pyruvate => (S)-2-Acetolactate. (S)-2-Acetolactate + CO2 <=> 2 Pyruvate (R00226, EC 2.2.1.6). Catalysed by acetolactate synthase I/II/III large subunit: EFAU085_01827.
(S)-2-Acetolactate => (R)-Acetoin. (S)-2-Acetolactate <=> (R)-Acetoin + CO2 (R02948, EC 4.1.1.5). Catalysed by acetolactate decarboxylase: EFAU085_01826.
Pyruvate => Acetyl-CoA. 2 Reduced ferredoxin + Acetyl-CoA + CO2 + 2 H+ <=> 2 Oxidized ferredoxin + Pyruvate + CoA (R01196, EC 1.2.7.1). Catalysed by pyruvate-ferredoxin/flavodoxin oxidoreductase: EFAU085_01697.
Butanal => Butanoyl-CoA. Butanal + CoA + NAD+ <=> Butanoyl-CoA + NADH + H+ (R01172, EC 1.2.1.10). Catalysed by acetaldehyde dehydrogenase / alcohol dehydrogenase: EFAU085_00197.

Compounds on the reference map, across all species:
Pyruvate; Acetyl-CoA; L-Glutamate; 2-Oxoglutarate; Succinate; Succinyl-CoA; Fumarate; Methanol; Butanoyl-CoA; Acetoacetate; Acetone; Succinate semialdehyde; Butanoic acid; Acetoacetyl-CoA; 4-Aminobutanoate; (S)-3-Hydroxy-3-methylglutaryl-CoA; (R)-Malate; Diacetyl; (R)-Acetoin; Crotonoyl-CoA; 4-Hydroxybutanoic acid; (R)-3-Hydroxybutanoate; (S)-3-Hydroxybutanoyl-CoA; Maleic acid; Butanal; (S)-Acetoin; Propan-2-ol; Vinylacetyl-CoA; Glutaconyl-1-CoA; Butanoylphosphate; 2-Hydroxyglutarate; (R,R)-Butane-2,3-diol; (S,S)-Butane-2,3-diol; 2-Hydroxyglutaryl-CoA; (R)-3-Hydroxybutanoyl-CoA; (R)-3-((R)-3-Hydroxybutanoyloxy)butanoate; (S)-2-Acetolactate; 1-Butanol; Poly-beta-hydroxybutyrate; 3-Butynoate; 3-Butyn-1-al; 3-Butyn-1-ol; 4-Hydroxybutyryl-CoA; Methyl acetate; meso-2,3-Butanediol; Propane; Butane

Related pathways:
Glycolysis / Gluconeogenesis; Citrate cycle (TCA cycle); Alanine, aspartate and glutamate metabolism; Arginine and proline metabolism; Pyruvate metabolism; Vitamin B6 metabolism
